A KEGG organism pathway
Organism: Pseudomonas atacamensis (Prokaryotes > Bacteria > other Gammaproteobacteria > Pseudomonas)
Projected from a reference pathway through KEGG orthologs, so not all of it need apply to this organism.
Only part of this genome's gene assignments is listed here.

[Genes]
sbcB (JWU58_06790): exodeoxyribonuclease I [K01141; EC 3.1.11.1]
ligB (JWU58_02715): DNA ligase (NAD+) [K01972; EC 6.5.1.2]
ligA (JWU58_18335): DNA ligase (NAD+) [K01972; EC 6.5.1.2]
dnaE (JWU58_21990): DNA polymerase III subunit alpha [K02337; EC 2.7.7.7]
dnaN (JWU58_00565): DNA polymerase III subunit beta [K02338; EC 2.7.7.7]
JWU58_08175: DNA polymerase III subunit delta' [K02341; EC 2.7.7.7]
JWU58_04440: 3'-5' exonuclease [K02342; EC 2.7.7.7]
dnaX (JWU58_18305): DNA polymerase III subunit gamma/tau [K02343; EC 2.7.7.7]
mutS (JWU58_21900): DNA mismatch repair protein MutS [K03555]
mutL (JWU58_24785): DNA mismatch repair protein MutL [K03572]
uvrD (JWU58_00900): DNA helicase II [K03657; EC 5.6.2.4]
recJ (JWU58_22375): single-stranded-DNA-specific exonuclease [K07462; EC 3.1.-.-]

This pathway is Mismatch repair - Pseudomonas atacamensis.
KEGG pathway pata03430
Class: Genetic Information Processing > Replication and repair
